One subsystem of Path2Models BMID000000140914, a genome-scale metabolic model of Xanthomonas albilineans (strain GPE PC73 / CFBP 7063): 33 reactions and 25 genes.
The model assigns no subsystems; reactions are grouped by the KEGG pathway of their KEGG reaction, so a group may be only a fragment of its pathway. Arrows are two-way because the pipeline did not curate directions.

1. Palmitoyl-CoA:oxygen 2-oxidoreductase, EC 1.3.3.6, 1.3.8.7, 1.3.8.8, 1.3.8.9, 1.3.99.-, 1.3.99.13, 1.3.99.3
   H(+) + palmitoyl-CoA + FAD ⇌ H(+) + FADH2 + (E)-hexadec-2-enoyl-CoA  (intracellular)
   Genes: XALc_2197

2. (S)-3-Hydroxyhexadecanoyl-CoA hydro-lyase, EC 4.2.1.17, 4.2.1.74
   H2O + (E)-hexadec-2-enoyl-CoA ⇌ (S)-3-hydroxypalmitoyl-CoA  (intracellular)
   Genes: XALc_2548

3. (S)-3-Hydroxyhexadecanoyl-CoA:NAD+ oxidoreductase, EC 1.1.1.211, 1.1.1.35
   H(+) + NADH(2-) + 3-oxopalmitoyl-CoA(4-) ⇌ NAD(+) + (S)-3-hydroxypalmitoyl-CoA  (intracellular)
   Genes: XALc_1594 or XALc_2548

4. (S)-3-Hydroxybutanoyl-CoA:NAD+ oxidoreductase, EC 1.1.1.157, 1.1.1.211, 1.1.1.35
   H(+) + NADH(2-) + acetoacetyl-CoA(4-) ⇌ (S)-3-hydroxybutanoyl-CoA(4-) + NAD(+)  (intracellular)
   Genes: XALc_1594 or XALc_2548

5. (S)-3-Hydroxybutanoyl-CoA hydro-lyase, EC 4.2.1.-, 4.2.1.116, 4.2.1.17, 4.2.1.55
   H2O + crotonoyl-CoA(4-) ⇌ (S)-3-hydroxybutanoyl-CoA(4-)  (intracellular)
   Genes: XALc_2548 or XALc_1985 or MetaCyc_GJN1_911_MONOMER or MetaCyc_GJN1_1059_MONOMER or MetaCyc_GJN1_1062_MONOMER

6. (S)-3-Hydroxybutanoyl-CoA 3-epimerase, EC 5.1.2.3
   (R)-3-hydroxybutanoyl-CoA(4-) ⇌ (S)-3-hydroxybutanoyl-CoA(4-)  (intracellular)
   Genes: XALc_2548

7. (S)-hydroxyhexanoyl-CoA:NAD+ oxidoreductase, EC 1.1.1.211, 1.1.1.35
   H(+) + NADH(2-) + 3-oxohexanoyl-CoA ⇌ (S)-3-hydroxyhexanoyl-CoA + NAD(+)  (intracellular)
   Genes: XALc_1594 or XALc_2548

8. (S)-Hydroxyhexanoyl-CoA hydro-lyase, EC 4.2.1.-, 4.2.1.17, 4.2.1.74
   H2O + trans-hex-2-enoyl-CoA ⇌ (S)-3-hydroxyhexanoyl-CoA  (intracellular)
   Genes: XALc_2548

9. (S)-hydroxyoctanoyl-CoA:NAD+ oxidoreductase, EC 1.1.1.211, 1.1.1.35
   H(+) + NADH(2-) + 3-oxooctanoyl-CoA ⇌ (S)-3-hydroxyoctanoyl-CoA + NAD(+)  (intracellular)
   Genes: XALc_1594 or XALc_2548

10. (S)-Hydroxyoctanoyl-CoA hydro-lyase, EC 4.2.1.17, 4.2.1.74
   H2O + trans-oct-2-enoyl-CoA ⇌ (S)-3-hydroxyoctanoyl-CoA  (intracellular)
   Genes: XALc_2548

11. (S)-hydroxydecanoyl-CoA:NAD+ oxidoreductase, EC 1.1.1.211, 1.1.1.35
   H(+) + NADH(2-) + 3-oxodecanoyl-CoA ⇌ (S)-3-hydroxydecanoyl-CoA + NAD(+)  (intracellular)
   Genes: XALc_1594 or XALc_2548

12. (S)-Hydroxydecanoyl-CoA hydro-lyase, EC 4.2.1.17, 4.2.1.74
   H2O + trans-dec-2-enoyl-CoA ⇌ (S)-3-hydroxydecanoyl-CoA  (intracellular)
   Genes: XALc_2548 or MetaCyc_GJN1_911_MONOMER or MetaCyc_GJN1_1059_MONOMER or MetaCyc_GJN1_1062_MONOMER or MetaCyc_GJN1_1332_MONOMER or MetaCyc_GJN1_1346_MONOMER or MetaCyc_GJN1_3037_MONOMER

13. (S)-3-hydroxydodecanoyl-CoA:NAD+ oxidoreductase, EC 1.1.1.211, 1.1.1.35
   H(+) + NADH(2-) + 3-oxolauroyl-CoA ⇌ (S)-3-hydroxylauroyl-CoA + NAD(+)  (intracellular)
   Genes: XALc_1594 or XALc_2548

14. (S)-3-Hydroxydodecanoyl-CoA hydro-lyase, EC 4.2.1.17, 4.2.1.74
   H2O + trans-dodec-2-enoyl-CoA(4-) ⇌ (S)-3-hydroxylauroyl-CoA  (intracellular)
   Genes: XALc_2548

15. primary_alcohol:NAD+ oxidoreductase, EC 1.1.1.1, 1.1.1.71
   H(+) + NADH(2-) + aldehyde ⇌ NAD(+) + a primary alcohol  (intracellular)
   Genes: XALc_0862 or XALc_1049 or MetaCyc_GJN1_861_MONOMER or MetaCyc_GJN1_1048_MONOMER

16. (S)-3-Hydroxytetradecanoyl-CoA:NAD+ oxidoreductase, EC 1.1.1.211, 1.1.1.35
   H(+) + NADH(2-) + 3-oxotetradecanoyl-CoA ⇌ (S)-3-hydroxytetradecanoyl-CoA + NAD(+)  (intracellular)
   Genes: XALc_1594 or XALc_2548

17. (S)-3-Hydroxytetradecanoyl-CoA hydro-lyase, EC 4.2.1.17, 4.2.1.74
   H2O + trans-tetradec-2-enoyl-CoA ⇌ (S)-3-hydroxytetradecanoyl-CoA  (intracellular)
   Genes: XALc_2548

18. Aldehyde:NAD+ oxidoreductase, EC 1.2.1.3, 1.2.1.5
   H2O + aldehyde + NAD(+) ⇌ 2 H(+) + NADH(2-) + fatty acid anion  (intracellular)
   Genes: XALc_1221 or MetaCyc_GJN1_95_MONOMER or MetaCyc_GJN1_1047_MONOMER or MetaCyc_GJN1_1220_MONOMER or MetaCyc_GJN1_1954_MONOMER or MetaCyc_GJN1_2098_MONOMER or MetaCyc_GJN1_3032_MONOMER

19. Decanoyl-CoA:(acceptor) 2,3-oxidoreductase, EC 1.3.3.6, 1.3.8.7, 1.3.8.8, 1.3.99.-, 1.3.99.13, 1.3.99.3
   H(+) + FADH2 + trans-dec-2-enoyl-CoA ⇌ H(+) + decanoyl-CoA + FAD  (intracellular)
   Genes: XALc_2197

20. Decanoyl-CoA:acetyl-CoA C-acyltransferase, EC 2.3.1.155, 2.3.1.16, 2.3.1.9
   CoA + 3-oxolauroyl-CoA ⇌ acetyl-CoA(4-) + decanoyl-CoA  (intracellular)
   Genes: XALc_1595

21. butanoyl-CoA:acetyl-CoA C-butanoyltransferase, EC 2.3.1.155, 2.3.1.16, 2.3.1.9
   CoA + 3-oxohexanoyl-CoA ⇌ acetyl-CoA(4-) + butanoyl-CoA  (intracellular)
   Genes: XALc_2525 or XALc_3086 or XALc_1595

22. Hexanoyl-CoA:acetyl-CoA C-acyltransferase, EC 2.3.1.155, 2.3.1.16, 2.3.1.9
   CoA + 3-oxooctanoyl-CoA ⇌ acetyl-CoA(4-) + hexanoyl-CoA  (intracellular)
   Genes: XALc_1595

23. Octanoyl-CoA:acetyl-CoA C-acyltransferase, EC 2.3.1.155, 2.3.1.16, 2.3.1.9
   CoA + 3-oxodecanoyl-CoA ⇌ acetyl-CoA(4-) + octanoyl-CoA(4-)  (intracellular)
   Genes: XALc_1595

24. Lauroyl-CoA:acetyl-CoA C-acyltransferase, EC 2.3.1.155, 2.3.1.16, 2.3.1.9
   CoA + 3-oxotetradecanoyl-CoA ⇌ acetyl-CoA(4-) + lauroyl-CoA(4-)  (intracellular)
   Genes: XALc_1595

25. myristoyl-CoA:acetylCoA C-myristoyltransferase, EC 2.3.1.155, 2.3.1.16, 2.3.1.9
   CoA + 3-oxopalmitoyl-CoA(4-) ⇌ acetyl-CoA(4-) + myristoyl-CoA(4-)  (intracellular)
   Genes: XALc_1595

26. Acetyl-CoA:acetyl-CoA C-acetyltransferase, EC 2.3.1.16, 2.3.1.9
   CoA + acetoacetyl-CoA(4-) ⇌ 2 acetyl-CoA(4-)  (intracellular)
   Genes: XALc_2525 or XALc_3086

27. Tetradecanoyl-CoA:(acceptor) 2,3-oxidoreductase, EC 1.3.3.6, 1.3.8.7, 1.3.8.8, 1.3.8.9, 1.3.99.-, 1.3.99.13, 1.3.99.3
   H(+) + myristoyl-CoA(4-) + FAD ⇌ H(+) + FADH2 + trans-tetradec-2-enoyl-CoA  (intracellular)
   Genes: XALc_2197

28. Lauroyl-CoA:(acceptor) 2,3-oxidoreductase, EC 1.3.3.6, 1.3.8.7, 1.3.8.8, 1.3.99.-, 1.3.99.13, 1.3.99.3
   H(+) + lauroyl-CoA(4-) + FAD ⇌ H(+) + FADH2 + trans-dodec-2-enoyl-CoA(4-)  (intracellular)
   Genes: XALc_2197

29. Octanoyl-CoA:oxygen 2-oxidoreductase, EC 1.3.3.6, 1.3.8.7, 1.3.8.8, 1.3.99.-, 1.3.99.13, 1.3.99.3
   H(+) + octanoyl-CoA(4-) + FAD ⇌ H(+) + FADH2 + trans-oct-2-enoyl-CoA  (intracellular)
   Genes: XALc_2197

30. Hexanoyl-CoA:(acceptor) 2,3-oxidoreductase, EC 1.3.3.6, 1.3.8.1, 1.3.8.7, 1.3.8.8, 1.3.99.-, 1.3.99.13, 1.3.99.2, 1.3.99.3
   H(+) + FADH2 + trans-hex-2-enoyl-CoA ⇌ H(+) + hexanoyl-CoA + FAD  (intracellular)
   Genes: XALc_2197

31. Butanoyl-CoA:oxygen 2-oxidoreductase, EC 1.3.3.6, 1.3.8.1, 1.3.8.7, 1.3.99.-, 1.3.99.2, 1.3.99.3
   H(+) + crotonoyl-CoA(4-) + FADH2 ⇌ H(+) + butanoyl-CoA + FAD  (intracellular)
   Genes: XALc_2197

32. cis,cis-3,6-Dodecadienoyl-CoA delta3-cis-delta2-trans-isomerase, EC 5.3.3.8
   trans,cis-Lauro-2,6-dienoyl-CoA ⇌ cis,cis-3,6-Dodecadienoyl-CoA  (intracellular)
   Genes: XALc_2548

33. Palmitate:CoA ligase (AMP-forming), EC 6.2.1.12, 6.2.1.3
   diphosphate(3-) + AMP + palmitoyl-CoA ⇌ palmitate + CoA + ATP  (intracellular)
   Genes: XALc_1348

Subsystem: Fatty acid degradation